Pathway: Arginine and proline metabolism - Legionella sp. PC997
KEGG pathway legi00330
Organism: Legionella sp. PC997 (Prokaryotes > Bacteria > other Gammaproteobacteria > Legionella)
Derived from the reference map by orthology, which does not show that the pathway is active here.
Only part of this genome's gene assignments is listed here.
Class: Metabolism > Amino acid metabolism

[Reactions]
L-erythro-4-Hydroxyglutamate => (4R)-4-Hydroxy-2-oxoglutarate. L-erythro-4-Hydroxyglutamate + 2-Oxoglutarate <=> (4R)-4-Hydroxy-2-oxoglutarate + L-Glutamate (R05052, EC 2.6.1.1). Catalysed by aspartate aminotransferase: HBNCFIEN_03233.
